Organism: Candidatus Rickettsiella isopodorum. Proteins placed by automatic annotation (unreviewed entries).

Sub-pathway: 5-phospho-alpha-D-ribose 1-diphosphate from D-ribose 5-phosphate (route I)
Step 1 of 1: ribose-phosphate diphosphokinase (EC 2.7.6.1). Genes: prs (A1D18_02845, A0A1J8P7S3)
  D-ribose 5-phosphate + ATP = 5-phospho-alpha-D-ribose 1-diphosphate + AMP + H(+) [RHEA:15609]

Pathway: 5-phospho-alpha-D-ribose 1-diphosphate biosynthesis (metabolic intermediate biosynthesis) in Candidatus Rickettsiella isopodorum.
